Organism: Bordetella genomosp. 4. Proteins placed by automatic annotation (unreviewed entries).

Member: phenylacetate--CoA ligase (EC 6.2.1.30). Genes: CAL20_08810 (A0A261U9D9)
  2-phenylacetate + ATP + CoA = phenylacetyl-CoA + AMP + diphosphate [RHEA:20956]

Pathway: phenylacetate degradation (aromatic compound metabolism) in Bordetella genomosp. 4.
